A KEGG organism pathway
Organism: Collinsella stercoris (Prokaryotes > Bacteria > Actinomycetota > Collinsella)
Derived from the reference map by orthology, which does not show that the pathway is active here.

## Reactions
  UDP-N-acetyl-alpha-D-glucosamine => UDP-N-acetyl-3-(1-carboxyvinyl)-D-glucosamine. Phosphoenolpyruvate + UDP-N-acetyl-alpha-D-glucosamine <=> UDP-N-acetyl-3-(1-carboxyvinyl)-D-glucosamine + Orthophosphate (R00660, EC 2.5.1.7). Catalysed by UDP-N-acetylglucosamine 1-carboxyvinyltransferase: murA (LK434_09080).
  UDP-N-acetyl-3-(1-carboxyvinyl)-D-glucosamine => UDP-N-acetylmuramate. UDP-N-acetylmuramate + NAD+ <=> UDP-N-acetyl-3-(1-carboxyvinyl)-D-glucosamine + NADH + H+ (R03191, EC 1.3.1.98). Catalysed by UDP-N-acetylmuramate dehydrogenase: murB (LK434_01805), murB (LK434_09255).
  UDP-N-acetylmuramate => UDP-N-acetylmuramoyl-L-alanine. ATP + UDP-N-acetylmuramate + L-Alanine <=> ADP + Orthophosphate + UDP-N-acetylmuramoyl-L-alanine (R03193, EC 6.3.2.8). Catalysed by UDP-N-acetylmuramate--alanine ligase: murC (LK434_01800).
  UDP-N-acetylmuramoyl-L-alanine => UDP-N-acetylmuramoyl-L-alanyl-D-glutamate. ATP + UDP-N-acetylmuramoyl-L-alanine + D-Glutamate <=> ADP + Orthophosphate + UDP-N-acetylmuramoyl-L-alanyl-D-glutamate (R02783, EC 6.3.2.9). Catalysed by UDP-N-acetylmuramoylalanine--D-glutamate ligase: murD (LK434_01780).
  UDP-N-acetylmuramoyl-L-alanyl-gamma-D-glutamyl-L-lysine + D-Alanyl-D-alanine => UDPMurNAc(oyl-L-Ala-D-gamma-Glu-L-Lys-D-Ala-D-Ala). ATP + UDP-N-acetylmuramoyl-L-alanyl-gamma-D-glutamyl-L-lysine + D-Alanyl-D-alanine <=> ADP + Orthophosphate + UDPMurNAc(oyl-L-Ala-D-gamma-Glu-L-Lys-D-Ala-D-Ala) (R04573, EC 6.3.2.10). Catalysed by UDP-N-acetylmuramoyl-tripeptide--D-alanyl-D-alanine ligase: LK434_01770.
  UDPMurNAc(oyl-L-Ala-D-gamma-Glu-L-Lys-D-Ala-D-Ala) + di-trans,poly-cis-Undecaprenyl phosphate => MurAc(oyl-L-Ala-D-gamma-Glu-L-Lys-D-Ala-D-Ala)-diphospho-undecaprenol. UDPMurNAc(oyl-L-Ala-D-gamma-Glu-L-Lys-D-Ala-D-Ala) + di-trans,poly-cis-Undecaprenyl phosphate <=> UMP + MurAc(oyl-L-Ala-D-gamma-Glu-L-Lys-D-Ala-D-Ala)-diphospho-undecaprenol (R05629, EC 2.7.8.13). Catalysed by phospho-N-acetylmuramoyl-pentapeptide-transferase: mraY (LK434_01775).
  MurAc(oyl-L-Ala-D-gamma-Glu-L-Lys-D-Ala-D-Ala)-diphospho-undecaprenol => Undecaprenyl-diphospho-N-acetylmuramoyl-(N-acetylglucosamine)-L-alanyl-gamma-D-glutamyl-L-lysyl-D-alanyl-D-alanine. MurAc(oyl-L-Ala-D-gamma-Glu-L-Lys-D-Ala-D-Ala)-diphospho-undecaprenol + UDP-N-acetyl-alpha-D-glucosamine <=> Undecaprenyl-diphospho-N-acetylmuramoyl-(N-acetylglucosamine)-L-alanyl-gamma-D-glutamyl-L-lysyl-D-alanyl-D-alanine + UDP (R05662, EC 2.4.1.227). Catalysed by UDP-N-acetylglucosamine--N-acetylmuramyl-(pentapeptide) pyrophosphoryl-undecaprenol N-acetylglucosamine transferase: LK434_01790.
  Undecaprenyl-diphospho-N-acetylmuramoyl-(N-acetylglucosamine)-L-alanyl-gamma-D-glutamyl-L-lysyl-D-alanyl-D-alanine => Undecaprenyl-diphospho-N-acetylmuramoyl-(N-acetylglucosamine)-L-alanyl-D-isoglutaminyl-L-lysyl-D-alanyl-D-alanine. ATP + Undecaprenyl-diphospho-N-acetylmuramoyl-(N-acetylglucosamine)-L-alanyl-gamma-D-glutamyl-L-lysyl-D-alanyl-D-alanine + Ammonia <=> ADP + Orthophosphate + Undecaprenyl-diphospho-N-acetylmuramoyl-(N-acetylglucosamine)-L-alanyl-D-isoglutaminyl-L-lysyl-D-alanyl-D-alanine (R05030, EC 6.3.5.13). Catalysed by lipid II isoglutaminyl synthase (glutamine-hydrolysing): LK434_00235.
  UDP-N-acetylmuramoyl-L-alanyl-D-glutamate => UDP-N-acetylmuramoyl-L-alanyl-gamma-D-glutamyl-meso-2,6-diaminopimelate. ATP + UDP-N-acetylmuramoyl-L-alanyl-D-glutamate + meso-2,6-Diaminoheptanedioate <=> ADP + Orthophosphate + UDP-N-acetylmuramoyl-L-alanyl-gamma-D-glutamyl-meso-2,6-diaminopimelate (R02788, EC 6.3.2.13). Catalysed by UDP-N-acetylmuramoyl-L-alanyl-D-glutamate--2,6-diaminopimelate ligase: murE (LK434_09755).
  UDP-N-acetylmuramoyl-L-alanyl-gamma-D-glutamyl-meso-2,6-diaminopimelate + D-Alanyl-D-alanine => UDP-N-acetylmuramoyl-L-alanyl-D-glutamyl-6-carboxy-L-lysyl-D-alanyl-D-alanine. ATP + UDP-N-acetylmuramoyl-L-alanyl-gamma-D-glutamyl-meso-2,6-diaminopimelate + D-Alanyl-D-alanine <=> ADP + Orthophosphate + UDP-N-acetylmuramoyl-L-alanyl-D-glutamyl-6-carboxy-L-lysyl-D-alanyl-D-alanine (R04617, EC 6.3.2.10). Catalysed by UDP-N-acetylmuramoyl-tripeptide--D-alanyl-D-alanine ligase: LK434_01770.
  UDP-N-acetylmuramoyl-L-alanyl-D-glutamyl-6-carboxy-L-lysyl-D-alanyl-D-alanine + di-trans,poly-cis-Undecaprenyl phosphate => Undecaprenyl-diphospho-N-acetylmuramoyl-L-alanyl-D-glutamyl-meso-2,6-diaminopimeloyl-D-alanyl-D-alanine. UDP-N-acetylmuramoyl-L-alanyl-D-glutamyl-6-carboxy-L-lysyl-D-alanyl-D-alanine + di-trans,poly-cis-Undecaprenyl phosphate <=> UMP + Undecaprenyl-diphospho-N-acetylmuramoyl-L-alanyl-D-glutamyl-meso-2,6-diaminopimeloyl-D-alanyl-D-alanine (R05630, EC 2.7.8.13). Catalysed by phospho-N-acetylmuramoyl-pentapeptide-transferase: mraY.
  Undecaprenyl-diphospho-N-acetylmuramoyl-L-alanyl-D-glutamyl-meso-2,6-diaminopimeloyl-D-alanyl-D-alanine => Undecaprenyl-diphospho-N-acetylmuramoyl-(N-acetylglucosamine)-L-alanyl-D-glutamyl-meso-2,6-diaminopimeloyl-D-alanyl-D-alanine. Undecaprenyl-diphospho-N-acetylmuramoyl-L-alanyl-D-glutamyl-meso-2,6-diaminopimeloyl-D-alanyl-D-alanine + UDP-N-acetyl-alpha-D-glucosamine <=> Undecaprenyl-diphospho-N-acetylmuramoyl-(N-acetylglucosamine)-L-alanyl-D-glutamyl-meso-2,6-diaminopimeloyl-D-alanyl-D-alanine + UDP (R05032, EC 2.4.1.227). Catalysed by UDP-N-acetylglucosamine--N-acetylmuramyl-(pentapeptide) pyrophosphoryl-undecaprenol N-acetylglucosamine transferase: LK434_01790.
  UDP-N-acetyl-3-(1-carboxyvinyl)-D-glucosamine => UDP-N-acetylmuramate. UDP-N-acetylmuramate + NADP+ <=> UDP-N-acetyl-3-(1-carboxyvinyl)-D-glucosamine + NADPH + H+ (R03192, EC 1.3.1.98). Catalysed by UDP-N-acetylmuramate dehydrogenase: murB.
  D-Alanine <=> D-Alanyl-D-alanine. ATP + 2 D-Alanine <=> ADP + Orthophosphate + D-Alanyl-D-alanine (R01150, EC 6.3.2.4). Catalysed by D-alanine-D-alanine ligase: LK434_08470.
  di-trans,poly-cis-Undecaprenol => di-trans,poly-cis-Undecaprenyl phosphate. ATP + di-trans,poly-cis-Undecaprenol <=> ADP + di-trans,poly-cis-Undecaprenyl phosphate (R05626, EC 2.7.1.66). Catalysed by undecaprenol kinase: LK434_02540.
  trans,trans-Farnesyl diphosphate => di-trans,poly-cis-Undecaprenyl diphosphate. trans,trans-Farnesyl diphosphate + 8 Isopentenyl diphosphate <=> di-trans,poly-cis-Undecaprenyl diphosphate + 8 Diphosphate (R06447, EC 2.5.1.31). Catalysed by undecaprenyl diphosphate synthase: LK434_03265.
  di-trans,poly-cis-Undecaprenyl diphosphate => di-trans,poly-cis-Undecaprenyl phosphate. di-trans,poly-cis-Undecaprenyl diphosphate + H2O <=> di-trans,poly-cis-Undecaprenyl phosphate + Orthophosphate (R05627, EC 3.6.1.27). Catalysed by undecaprenyl-diphosphatase: LK434_07035; undecaprenyl-diphosphatase: LK434_04010.

## Other genes on the map
  mrdA (LK434_03650): penicillin-binding protein 2 [K05515; EC 3.4.16.4]
  LK434_01765: penicillin-binding protein 2 [K03587; EC 3.4.16.4]
  LK434_07790: serine hydrolase [K07258; EC 3.4.16.4]

This pathway is Peptidoglycan biosynthesis - Collinsella stercoris.
KEGG pathway cstc00550
Class: Metabolism > Glycan biosynthesis and metabolism

Peptidoglycan is a macromolecule made of long aminosugar strands cross-linked by short peptides. It forms the cell wall in bacteria surrounding the cytoplasmic membrane. The glycan strands are typically comprised of repeating N-acetylglucosamine (GlcNAc) and N-acetylmuramic acid (MurNAc) disaccharides. Each MurNAc is linked to a peptide of three to five amino acid residues. Disaccharide subunits are first assembled on the cytoplasmic side of the bacterial membrane on a polyisoprenoid anchor (lipid I and II). Polymerization of disaccharide subunits by transglycosylases and cross-linking of glycan strands by transpeptidases occur on the other side of the membrane. Bacterial cell wall biosynthesis inhibitors form a major class of antibiotics.
